Organism: Lonicera japonica
Source: MapMan bin assignment (PLAZA 5.0)

Preprophase microtubule organization (24):
Lj4C86G6, Lj1C926T5, Lj1C544G10, Lj2C285G5, Lj2C1137G6, Lj8A94T49, Lj3C1018T2, Lj1C1209G5, Lj7A562G18, Lj5A133T99, Lj6C797T6, Lj6C763G9, Lj6C761T14, Lj1A81G48, Lj1C862T8, Lj1C1222T7, Lj2C718G0, Lj4C120T11, Lj5A533T17, Lju41C2T9, Lj3A813T31, Lju41A2T69, Lj1A547G38, Lj1A928T58

Formation (32):
Lj1A1143G31 Lj1A1163T36 Lj1C1164T5 Lj1C84G8 Lj2A1133G32 Lj2A203T57 Lj2A207T59 Lj2A252G53 Lj2A352T42 Lj2C1031G2 Lj2C247T20 Lj3A558G33 Lj3A570T41 Lj3A980T57 Lj3C816T6 Lj3C818T12 Lj3C864G18 Lj6A615T93 Lj6A674T27 Lj7A529G38 Lj7C500G11 Lj8A252T38 Lj8A253T48 Lj8C254G21 Lj8C279G4
Lj8C286G7 Lj8C566G1 Lj8C566T5 Lj8C88T8 Lj9A598T68 Lj9C549T4 Lj9C586T3

Phragmoplast microtubule organization (14):
Lj7C76G10, Lj3A687T20, Lj8C36T7, Lj3A923T57, Lj6A628G38, Lj3C923G18, Lj9C361T16, Lj3C690T4, Lj5A112T68, Lj6C699T8, Lj1C881G4, Lj3C889G13, Lj6C668T4, Lj9A462T70

Phragmoplast disassembly (13):
Lj2C283T9, Lj2A1044T64, Lj7A667G64, Lj3C843G8, Lj7C680G16, Lj1A1210T52, Lj9A505T68, Lj4C920T7, Lj7A509T110, Lj6A705G42, Lj5C534G8, Lj6A596G8, Lj9C587G15

Endoplasmic reticulum (ER) reorganisation (33):
Lj9C425T9, Lj9A647T45, Lj2C622G5, Lj7A50T11, Lj7A235T20, Lj8A215T39, Lj7A244T9, Lj9A647G40, Lj2C78T12, Lj8A55G91, Lj1C1141G17, Lj1A907T21, Lj3A916T20, Lj2A622G59, Lj7A235T19, Lj1C109G10, Lj7P237T12, Lj5C45T5, Lj1A1009T49, Lj9A321T84, Lj2A622T60, Lj9A519T84, Lj6C753T16, Lj7C243T3, Lj9C590T15,
Lj3A880T117, Lj9A647T46, Lj1A651T47, Lj7A45G56, Lj9A589T61, Lj7A241T16, Lj8A99T66, Lj3C807T5

MapMan bin: Cell cycle organisation > cytokinesis
Identifier: 13.4
Parent bin: Cell cycle organisation
Child terms with annotated genes: Cell cycle organisation > cytokinesis > preprophase microtubule organization (24); Cell cycle organisation > cytokinesis > cell-plate formation (32); Cell cycle organisation > cytokinesis > phragmoplast microtubule organization (14); Cell cycle organisation > cytokinesis > phragmoplast disassembly (13); Cell cycle organisation > cytokinesis > endoplasmic reticulum (ER) reorganisation (33)
